# Amino sugar and nucleotide sugar metabolism - Porcisia hertigi
KEGG pathway phet00520
Organism: Porcisia hertigi (Eukaryotes > Protists > Euglenozoa > Kinetoplasts)
Genes are placed on KEGG's reference pathway by orthology. The organism may not use every step.
Class: Metabolism > Glycan biosynthesis and metabolism

UDP-GlcNAc biosynthesis, eukaryotes, Fru-6P => UDP-GlcNAc (module M00892, complete in this genome)
1. D-Fructose 6-phosphate => D-Glucosamine 6-phosphate. L-Glutamine + D-Fructose 6-phosphate <=> L-Glutamate + D-Glucosamine 6-phosphate (R00768, EC 2.6.1.16). Catalysed by glutamine---fructose-6-phosphate transaminase (isomerizing): JKF63_07163 (94293181).
2. D-Glucosamine 6-phosphate => N-Acetyl-D-glucosamine 6-phosphate. Acetyl-CoA + D-Glucosamine 6-phosphate <=> CoA + N-Acetyl-D-glucosamine 6-phosphate (R02058, EC 2.3.1.4). Catalysed by glucosamine-phosphate N-acetyltransferase: JKF63_03737 (94289813).
3. N-Acetyl-D-glucosamine 6-phosphate <=> N-Acetyl-alpha-D-glucosamine 1-phosphate (R08193, EC 5.4.2.3). Catalysed by phosphoacetylglucosamine mutase: JKF63_06450 (94292477).
4. N-Acetyl-alpha-D-glucosamine 1-phosphate => UDP-N-acetyl-alpha-D-glucosamine. UTP + N-Acetyl-alpha-D-glucosamine 1-phosphate <=> Diphosphate + UDP-N-acetyl-alpha-D-glucosamine (R00416, EC 2.7.7.23). Catalysed by UDP-N-acetylglucosamine/UDP-N-acetylgalactosamine diphosphorylase: JKF63_02282 (94288399).

UDP-Glc biosynthesis, Glc => UDP-Glc (module M00549, complete in this genome)
1. alpha-D-Glucose => alpha-D-Glucose 6-phosphate. ATP + alpha-D-Glucose <=> ADP + alpha-D-Glucose 6-phosphate (R01786, EC 2.7.1.1, 2.7.1.2). Catalysed by hexokinase: JKF63_04999 (94291046); glucokinase: JKF63_00227 (94286356).
2. alpha-D-Glucose 6-phosphate <=> D-Glucose 1-phosphate. D-Glucose 1-phosphate <=> alpha-D-Glucose 6-phosphate (R00959, EC 5.4.2.2). Catalysed by phosphoglucomutase: JKF63_01942 (94288062), JKF63_05036 (94291083).
3. D-Glucose 1-phosphate <=> UDP-glucose. UTP + D-Glucose 1-phosphate <=> Diphosphate + UDP-glucose (R00289, EC 2.7.7.64, 2.7.7.9). Catalysed by UTP--glucose-1-phosphate uridylyltransferase: JKF63_06584 (94292610); UDP-sugar pyrophosphorylase: JKF63_05505 (94291540).

GDP-Man biosynthesis, Man => GDP-Man (module M01015, complete in this genome)
1. D-Mannose => D-Mannose 6-phosphate. ATP + D-Mannose <=> ADP + D-Mannose 6-phosphate (R01326, EC 2.7.1.1). Catalysed by hexokinase: JKF63_04999.
2. D-Mannose 6-phosphate <=> D-Mannose 1-phosphate (R01818, EC 5.4.2.8). Catalysed by phosphomannomutase: JKF63_00190 (94286319).
3. D-Mannose 1-phosphate <=> GDP-mannose. GTP + D-Mannose 1-phosphate <=> Diphosphate + GDP-mannose (R00885, EC 2.7.7.13). Catalysed by mannose-1-phosphate guanylyltransferase: JKF63_04772 (94290827).

UDP-Galf biosynthesis, UDP-Glc => UDP-Galf (module M01004, complete in this genome)
1. UDP-glucose <=> UDP-alpha-D-galactose (R00291, EC 5.1.3.2). Catalysed by UDP-glucose 4-epimerase: JKF63_02259 (94288376).
2. UDP-alpha-D-galactose <=> UDP-alpha-D-galactofuranose (R00505, EC 5.4.99.9). Catalysed by UDP-galactopyranose mutase: JKF63_06504 (94292530).

GDP-L-Fuc biosynthesis, L-Fuc => GDP-L-Fuc (module M01001, complete in this genome)
1. L-Fucose => L-Fucose 1-phosphate. ATP + L-Fucose <=> ADP + L-Fucose 1-phosphate (R03161, EC 2.7.1.52). Catalysed by arabinokinase / fucokinase / arabinose-1-phosphate guanylyltransferase / fucose-1-phosphate guanylyltransferase: JKF63_05244 (94291289).
2. L-Fucose 1-phosphate <=> GDP-L-fucose. GTP + L-Fucose 1-phosphate <=> Diphosphate + GDP-L-fucose (R01951, EC 2.7.7.30). Catalysed by arabinokinase / fucokinase / arabinose-1-phosphate guanylyltransferase / fucose-1-phosphate guanylyltransferase: JKF63_05244.

Further reactions
N-Acetyl-alpha-D-galactosamine 1-phosphate <=> UDP-N-acetyl-D-galactosamine. UTP + N-Acetyl-alpha-D-galactosamine 1-phosphate <=> Diphosphate + UDP-N-acetyl-D-galactosamine (R10183, EC 2.7.7.83). Catalysed by UDP-N-acetylglucosamine/UDP-N-acetylgalactosamine diphosphorylase: JKF63_02282.
D-Fructose 6-phosphate <=> D-Mannose 6-phosphate. D-Mannose 6-phosphate <=> D-Fructose 6-phosphate (R00772, EC 5.3.1.8). Catalysed by mannose-6-phosphate isomerase: JKF63_02520 (94288622).
alpha-D-Galactose => alpha-D-Galactose 1-phosphate. ATP + alpha-D-Galactose <=> ADP + alpha-D-Galactose 1-phosphate (R01092, EC 2.7.1.6). Catalysed by galactokinase: JKF63_01270 (94287395).
beta-L-Arabinose 1-phosphate <=> UDP-L-arabinose. UTP + beta-L-Arabinose 1-phosphate <=> Diphosphate + UDP-L-arabinose (R03077, EC 2.7.7.64). Catalysed by UDP-sugar pyrophosphorylase: JKF63_05505.
D-Glucuronate 1-phosphate <=> UDP-glucuronate. UTP + D-Glucuronate 1-phosphate <=> Diphosphate + UDP-glucuronate (R01381, EC 2.7.7.64). Catalysed by UDP-sugar pyrophosphorylase: JKF63_05505.
D-Glucosamine 6-phosphate => D-Fructose 6-phosphate. D-Glucosamine 6-phosphate + H2O <=> D-Fructose 6-phosphate + Ammonia (R00765, EC 3.5.99.6). Catalysed by glucosamine-6-phosphate deaminase: JKF63_02696 (94288797).
N-Acetyl-D-glucosamine 6-phosphate => D-Glucosamine 6-phosphate. N-Acetyl-D-glucosamine 6-phosphate + H2O <=> D-Glucosamine 6-phosphate + Acetate (R02059, EC 3.5.1.25). Catalysed by N-acetylglucosamine-6-phosphate deacetylase: JKF63_00002 (94286133).
D-Glucosamine => D-Glucosamine 6-phosphate. ATP + D-Glucosamine <=> ADP + D-Glucosamine 6-phosphate (R01961, EC 2.7.1.1). Catalysed by hexokinase: JKF63_04999.
alpha-D-Glucose 6-phosphate <=> beta-D-Fructose 6-phosphate (R02740, EC 5.3.1.9). Catalysed by glucose-6-phosphate isomerase: JKF63_07496 (94293510).
alpha-D-Glucose 6-phosphate <=> D-Fructose 6-phosphate (R13199, EC 5.3.1.9). Catalysed by glucose-6-phosphate isomerase: JKF63_07496.
alpha-D-Galactose 1-phosphate <=> UDP-alpha-D-galactose. UTP + alpha-D-Galactose 1-phosphate <=> Diphosphate + UDP-alpha-D-galactose (R00502, EC 2.7.7.64). Catalysed by UDP-sugar pyrophosphorylase: JKF63_05505.
D-Fructose => D-Fructose 6-phosphate. ATP + D-Fructose <=> ADP + D-Fructose 6-phosphate (R00760, EC 2.7.1.1). Catalysed by hexokinase: JKF63_04999.
alpha-D-Xylose 1-phosphate <=> UDP-D-xylose. UTP + alpha-D-Xylose 1-phosphate <=> Diphosphate + UDP-D-xylose (R01471, EC 2.7.7.64). Catalysed by UDP-sugar pyrophosphorylase: JKF63_05505.
D-Arabinose => alpha-D-Arabinopyranose 1-phosphate. ATP + D-Arabinose <=> ADP + alpha-D-Arabinopyranose 1-phosphate (R12824, EC 2.7.1.-). Catalysed by arabinokinase / fucokinase / arabinose-1-phosphate guanylyltransferase / fucose-1-phosphate guanylyltransferase: JKF63_05244.
alpha-D-Arabinopyranose 1-phosphate <=> GDP-D-arabinopyranose. GTP + alpha-D-Arabinopyranose 1-phosphate <=> Diphosphate + GDP-D-arabinopyranose (R12825, EC 2.7.7.-). Catalysed by arabinokinase / fucokinase / arabinose-1-phosphate guanylyltransferase / fucose-1-phosphate guanylyltransferase: JKF63_05244.

Modules complete in this genome
UDP-Glc biosynthesis, Glc => UDP-Glc (M00549)
UDP-GlcNAc biosynthesis, eukaryotes, Fru-6P => UDP-GlcNAc (M00892)
UDP-Galf biosynthesis, UDP-Glc => UDP-Galf (M01004)
GDP-Man biosynthesis, Man => GDP-Man (M01015)
GDP-L-Fuc biosynthesis, L-Fuc => GDP-L-Fuc (M01001)
GDP-Man biosynthesis, Fru-6P => GDP-Man (M01000)
